Organism: Gordonibacter pamelaeae. Proteins placed by automatic annotation (unreviewed entries).

Sub-pathway: dUMP from dCTP (dUTP route)
Step 2 of 2: dUTP diphosphatase (EC 3.6.1.23). Genes: dut (C1877_07075, A0A369M611)
  dUTP + H2O = dUMP + diphosphate + H(+) [RHEA:10248]

Pathway: dUMP biosynthesis (pyrimidine metabolism) in Gordonibacter pamelaeae.
